Glutathione metabolism in Amycolatopsis arida

Class: Sulfur metabolism. Proteins placed by automatic annotation (unreviewed entries).

Member: gamma-glutamyltransferase (EC 2.3.2.2); glutathione gamma-glutamate hydrolase (EC 3.4.19.13). Genes: SAMN05421810_108187 (A0A1I5Z3F4)
  an N-terminal (5-L-glutamyl)-[peptide] + an alpha-amino acid = 5-L-glutamyl amino acid + an N-terminal L-alpha-aminoacyl-[peptide] [RHEA:23904]
  glutathione + H2O = L-cysteinylglycine + L-glutamate [RHEA:28807]
  an S-substituted glutathione + H2O = an S-substituted L-cysteinylglycine + L-glutamate [RHEA:59468]
